A KEGG organism pathway
Organism: Providencia rettgeri (Prokaryotes > Bacteria > Enterobacteria > Providencia)
Projected from a reference pathway through KEGG orthologs, so not all of it need apply to this organism.

Reactions
O-1-Alk-1-enyl-2-acyl-sn-glycero-3-phosphoethanolamine => 1-(1-Alkenyl)-sn-glycero-3-phosphoethanolamine. O-1-Alk-1-enyl-2-acyl-sn-glycero-3-phosphoethanolamine + H2O <=> 1-(1-Alkenyl)-sn-glycero-3-phosphoethanolamine + Carboxylate (R07379, EC 3.1.1.4). Catalysed by phospholipase A1/A2: pldA (RB151_041800).
1-Radyl-2-acyl-sn-glycero-3-phosphocholine => 1-Organyl-2-lyso-sn-glycero-3-phosphocholine. 1-Radyl-2-acyl-sn-glycero-3-phosphocholine + H2O <=> 1-Organyl-2-lyso-sn-glycero-3-phosphocholine + Carboxylate (R07387, EC 3.1.1.4). Catalysed by phospholipase A1/A2: pldA.

Compounds on the reference map, across all species
sn-Glycero-3-phosphocholine; Plasmenylcholine; sn-Glycero-3-phosphoethanolamine; 2-Acetyl-1-alkyl-sn-glycero-3-phosphate; 1-Alkyl-sn-glycerol; 1-Alkyl-2-acylglycerol; Acylglycerone phosphate; 1-Alkenyl-2-acylglycerol; O-Alkylglycerone phosphate; 1-Alkyl-2-acetyl-sn-glycerol; 1-Alkyl-sn-glycero-3-phosphate; 1-Organyl-2-lyso-sn-glycero-3-phosphocholine; 1-O-Alkyl-2-acetyl-3-acyl-sn-glycerol; 1-Alkyl-2-acylglycerophosphoethanolamine; 1-(1-Alkenyl)-sn-glycero-3-phosphocholine; 2-Acetyl-1-alkyl-sn-glycero-3-phosphocholine; 1-(1-Alkenyl)-sn-glycero-3-phosphoethanolamine; O-1-Alk-1-enyl-2-acyl-sn-glycero-3-phosphoethanolamine; 1-Radyl-2-acyl-sn-glycero-3-phosphocholine; 2-Acyl-1-alkyl-sn-glycero-3-phosphate; 1-(1-Alkenyl)-sn-glycerol; 1-(1-Alkenyl)-sn-glycero-3-phosphate; 2-Acyl-1-(1-alkenyl)-sn-glycero-3-phosphate; Seminolipid; Galactosyl-1-alkyl-2-acylglycerol

This pathway is Ether lipid metabolism - Providencia rettgeri.
KEGG pathway prg00565
Class: Metabolism > Lipid metabolism

Related pathways
Glycerophospholipid metabolism
